A KEGG organism pathway
Organism: Hirundo rustica (Barn swallow) (Eukaryotes > Animals > Birds > Passeriformes)
Derived from the reference map by orthology, which does not show that the pathway is active here.

## Reaction sequence 1 (genes listed for only part of it)
Step 1: trans,trans-Farnesyl diphosphate => Presqualene diphosphate. 2 trans,trans-Farnesyl diphosphate <=> Diphosphate + Presqualene diphosphate (R00702, EC 2.5.1.21). Catalysed by farnesyl-diphosphate farnesyltransferase: FDFT1 (120750851).
Step 2: Presqualene diphosphate => Squalene. Presqualene diphosphate + NADPH + H+ <=> Diphosphate + Squalene + NADP+ (R02872, EC 2.5.1.21). Catalysed by farnesyl-diphosphate farnesyltransferase: FDFT1.
Step 3: Squalene => (S)-2,3-Epoxysqualene. Squalene + Oxygen + [Reduced NADPH---hemoprotein reductase] <=> (S)-2,3-Epoxysqualene + [Oxidized NADPH---hemoprotein reductase] + H2O (R02874, EC 1.14.14.17). Catalysed by squalene monooxygenase: SQLE (120751751).
Step 4: (S)-2,3-Epoxysqualene <=> Lanosterol (R03199, EC 5.4.99.7). Catalysed by lanosterol synthase: LSS (120755422).
Step 5: Lanosterol => 4,4-Dimethyl-5alpha-cholesta-8,14,24-trien-3beta-ol. Lanosterol + 3 [Reduced NADPH---hemoprotein reductase] + 3 Oxygen <=> 4,4-Dimethyl-5alpha-cholesta-8,14,24-trien-3beta-ol + Formate + 3 [Oxidized NADPH---hemoprotein reductase] + 4 H2O (R05640, EC 1.14.14.154). Catalysed by sterol 14alpha-demethylase: 120762021.
Step 6: 4,4-Dimethyl-5alpha-cholesta-8,14,24-trien-3beta-ol => 14-Demethyllanosterol. 14-Demethyllanosterol + NADP+ <=> 4,4-Dimethyl-5alpha-cholesta-8,14,24-trien-3beta-ol + NADPH + H+ (R05639, EC 1.3.1.70). Catalysed by Delta14-sterol reductase: TM7SF2 (120747804); Delta14-sterol reductase (lamin-B receptor): LBR (120750579).
Step 7: 14-Demethyllanosterol => 4alpha-Methylzymosterol-4-carboxylate. 14-Demethyllanosterol + 6 Ferrocytochrome b5 + 3 Oxygen + 6 H+ <=> 4alpha-Methylzymosterol-4-carboxylate + 6 Ferricytochrome b5 + 4 H2O (R07509, EC 1.14.18.9). Catalysed by methylsterol monooxygenase: MSMO1 (120753252).
Step 8: 4alpha-Methylzymosterol-4-carboxylate => 3-Keto-4-methylzymosterol. 4alpha-Methylzymosterol-4-carboxylate + NADP+ <=> 3-Keto-4-methylzymosterol + NADPH + H+ + CO2 (R07494, EC 1.1.1.170). Catalysed by sterol-4alpha-carboxylate 3-dehydrogenase (decarboxylating): NSDHL (120762049).
Step 9: 3-Keto-4-methylzymosterol => 4alpha-Methylzymosterol. 3-Keto-4-methylzymosterol + NADPH + H+ <=> 4alpha-Methylzymosterol + NADP+ (R07495, EC 1.1.1.270). Catalysed by 17beta-estradiol 17-dehydrogenase / 3beta-hydroxysteroid 3-dehydrogenase: HSD17B7 (120756417).
Step 10: 4alpha-Methylzymosterol => 4alpha-Carboxy-5alpha-cholesta-8,24-dien-3beta-ol. 4alpha-Methylzymosterol + 6 Ferrocytochrome b5 + 3 Oxygen + 6 H+ <=> 4alpha-Carboxy-5alpha-cholesta-8,24-dien-3beta-ol + 6 Ferricytochrome b5 + 4 H2O (R12403, EC 1.14.18.9). Catalysed by methylsterol monooxygenase: MSMO1.
Step 11: 4alpha-Carboxy-5alpha-cholesta-8,24-dien-3beta-ol => Zymosterone. 4alpha-Carboxy-5alpha-cholesta-8,24-dien-3beta-ol + NADP+ <=> Zymosterone + NADPH + H+ + CO2 (R12404, EC 1.1.1.170). Catalysed by sterol-4alpha-carboxylate 3-dehydrogenase (decarboxylating): NSDHL.
Step 12: Zymosterone => Zymosterol. Zymosterone + NADPH + H+ <=> Zymosterol + NADP+ (R12405, EC 1.1.1.270). Catalysed by 17beta-estradiol 17-dehydrogenase / 3beta-hydroxysteroid 3-dehydrogenase: HSD17B7.
Step 13: Zymosterol <=> 5alpha-Cholest-8-en-3beta-ol. Zymosterol + NADPH + H+ <=> 5alpha-Cholest-8-en-3beta-ol + NADP+ (R07498, EC 1.3.1.72). Catalysed by Delta24-sterol reductase: DHCR24 (120756733).
Step 14: 5alpha-Cholest-8-en-3beta-ol => Lathosterol. Reaction R03353. No gene is listed for this step.
Step 15: Lathosterol => 7-Dehydrocholesterol. Lathosterol + 2 Ferrocytochrome b5 + Oxygen + 2 H+ <=> 7-Dehydrocholesterol + 2 Ferricytochrome b5 + 2 H2O (R07215, EC 1.14.19.20). Catalysed by Delta7-sterol 5-desaturase: SC5D (120762670).
Step 16: 7-Dehydrocholesterol => Cholesterol. Cholesterol + NAD+ <=> 7-Dehydrocholesterol + NADH + H+ (R01451, EC 1.3.1.21). Catalysed by 7-dehydrocholesterol reductase: DHCR7 (120754615). Alternatively: Cholesterol + NADP+ <=> 7-Dehydrocholesterol + NADPH + H+ (R01456, EC 1.3.1.21). Catalysed by 7-dehydrocholesterol reductase: DHCR7.

## Further reactions
Obtusifoliol => 4alpha-Methyl-5alpha-ergosta-8,14,24(28)-trien-3beta-ol. Obtusifoliol + 3 [Reduced NADPH---hemoprotein reductase] + 3 Oxygen <=> 4alpha-Methyl-5alpha-ergosta-8,14,24(28)-trien-3beta-ol + Formate + 3 [Oxidized NADPH---hemoprotein reductase] + 4 H2O (R05731, EC 1.14.14.154). Catalysed by sterol 14alpha-demethylase: 120762021.
4alpha-Methyl-5alpha-ergosta-8,14,24(28)-trien-3beta-ol => 4alpha-Methylfecosterol. 4alpha-Methyl-5alpha-ergosta-8,14,24(28)-trien-3beta-ol + NADPH + H+ <=> 4alpha-Methylfecosterol + NADP+ (R07483, EC 1.3.1.70). Catalysed by Delta14-sterol reductase: TM7SF2.
Delta7-Avenasterol => 5-Dehydroavenasterol. Delta7-Avenasterol + 2 Ferrocytochrome b5 + Oxygen + 2 H+ <=> 5-Dehydroavenasterol + 2 Ferricytochrome b5 + 2 H2O (R07486, EC 1.14.19.20). Catalysed by Delta7-sterol 5-desaturase: SC5D.
5-Dehydroavenasterol <=> Isofucosterol (R07487, EC 1.3.1.21). Catalysed by 7-dehydrocholesterol reductase: DHCR7.
Isofucosterol => beta-Sitosterol. Isofucosterol + NADPH + H+ <=> beta-Sitosterol + NADP+ (R07488, EC 1.3.1.-). Catalysed by Delta24-sterol reductase: DHCR24.
Episterol => 5-Dehydroepisterol. Episterol + 2 Ferrocytochrome b5 + Oxygen + 2 H+ <=> 5-Dehydroepisterol + 2 Ferricytochrome b5 + 2 H2O (R07491, EC 1.14.19.20). Catalysed by Delta7-sterol 5-desaturase: SC5D.
5-Dehydroepisterol <=> 24-Methylenecholesterol (R07492, EC 1.3.1.21). Catalysed by 7-dehydrocholesterol reductase: DHCR7.
24-Methylenecholesterol => Campesterol. 24-Methylenecholesterol + NADPH + H+ <=> Campesterol + NADP+ (R07493, EC 1.3.1.-). Catalysed by Delta24-sterol reductase: DHCR24.
Calcidiol => Calcitriol. Calcidiol + 2 Reduced adrenal ferredoxin + 2 H+ + Oxygen <=> Calcitriol + Oxidized adrenal ferredoxin + H2O (R03610, EC 1.14.15.18). Catalysed by calcidiol 1-monooxygenase (25-hydroxyvitamin D3 1alpha-hydroxylase): 120748275.
Episterol => 5,7,24(28)-Ergostatrienol. Episterol + 2 Ferrocytochrome b5 + Oxygen + 2 H+ <=> 5,7,24(28)-Ergostatrienol + 2 Ferricytochrome b5 + 2 H2O (R07505). Catalysed by Delta7-sterol 5-desaturase: SC5D.
24-Methylenecholesterol => 24-epi-Campesterol. 24-Methylenecholesterol + NADPH + H+ <=> 24-epi-Campesterol + NADP+ (R11096, EC 1.3.1.-). Catalysed by Delta24-sterol reductase: DHCR24.
Lanosterol <=> 24,25-Dihydrolanosterol. Lanosterol + NADPH + H+ <=> 24,25-Dihydrolanosterol + NADP+ (R03689, EC 1.3.1.72). Catalysed by Delta24-sterol reductase: DHCR24.
Lanosterol => 4,4-Dimethyl-5alpha-cholesta-8,14,24-trien-3beta-ol. Lanosterol + 6 Reduced ferredoxin + 6 H+ + 3 Oxygen <=> 4,4-Dimethyl-5alpha-cholesta-8,14,24-trien-3beta-ol + Formate + 6 Oxidized ferredoxin + 4 H2O (R12323, EC 1.14.15.36). Catalysed by sterol 14alpha-demethylase: 120762021.
14-Demethyllanosterol <=> 4,4-Dimethyl-5alpha-cholesta-8-en-3beta-ol. 14-Demethyllanosterol + NADPH + H+ <=> 4,4-Dimethyl-5alpha-cholesta-8-en-3beta-ol + NADP+ (R07499, EC 1.3.1.72). Catalysed by Delta24-sterol reductase: DHCR24.
7-Dehydrodesmosterol <=> 7-Dehydrocholesterol. 7-Dehydrodesmosterol + NADPH + H+ <=> 7-Dehydrocholesterol + NADP+ (R07507, EC 1.3.1.72). Catalysed by Delta24-sterol reductase: DHCR24.
Lathosterol <=> 5alpha-Cholesta-7,24-dien-3beta-ol. Lathosterol + NADP+ <=> 5alpha-Cholesta-7,24-dien-3beta-ol + NADPH + H+ (R05703, EC 1.3.1.72). Catalysed by Delta24-sterol reductase: DHCR24.
Cholesterol <=> Desmosterol. Cholesterol + NADP+ <=> Desmosterol + H+ + NADPH (R01457, EC 1.3.1.72). Catalysed by Delta24-sterol reductase: DHCR24.
Cholesterol <=> Cholesterol ester. Acyl-CoA + Cholesterol <=> CoA + Cholesterol ester (R01461, EC 2.3.1.26). Catalysed by sterol O-acyltransferase: SOAT1 (120756333).
Cholesterol ester => Cholesterol. Cholesterol ester + H2O <=> Cholesterol + Fatty acid (R01462, EC 3.1.1.13). Catalysed by lysosomal acid lipase/cholesteryl ester hydrolase: 120755818; bile salt-stimulated lipase: 120761752, CEL (120761864).
Calcidiol => Secalciferol. Calcidiol + 2 Reduced adrenal ferredoxin + 2 H+ + Oxygen <=> Secalciferol + 2 Oxidized adrenal ferredoxin + H2O (R09516, EC 1.14.15.16). Catalysed by vitamin D3 24-hydroxylase: 120760156.
Calcitriol => Calcitetrol. Calcitriol + 2 Reduced adrenal ferredoxin + 2 H+ + Oxygen <=> Calcitetrol + 2 Oxidized adrenal ferredoxin + H2O (R09515, EC 1.14.15.16). Catalysed by vitamin D3 24-hydroxylase: 120760156.

Name of this pathway: Steroid biosynthesis - Hirundo rustica (Barn swallow)
KEGG pathway hrt00100
Class: Metabolism > Lipid metabolism
